Chromatin organisation > nucleosome remodeling > other chromatin remodeling activities > Rad54-like group > chromatin remodeling factor (ATRX)
Oryza sativa Japonica Group, MapMan bin assignment (MapMan store resource 541)

Identifier: 12.4.8.1.2
Parent bin: Chromatin organisation > nucleosome remodeling > other chromatin remodeling activities > Rad54-like group

Genes assigned to this bin (1):
- LOC4348805 (protein CHROMATIN REMODELING 20)
